ADP-L-glycero-beta-D-manno-heptose biosynthesis in Achromobacter arsenitoxydans SY8

Class: Nucleotide-sugar biosynthesis. Proteins placed by automatic annotation (unreviewed entries).

Sub-pathway: ADP-L-glycero-beta-D-manno-heptose from D-glycero-beta-D-manno-heptose 7-phosphate
Step 4 of 4: ADP-glyceromanno-heptose 6-epimerase (EC 5.1.3.20). Genes: hldD (KYC_15972, H0F8U6)
  ADP-D-glycero-beta-D-manno-heptose = ADP-L-glycero-beta-D-manno-heptose [RHEA:17577]
